16bestgem Undaria pinnatifida: palmitate biosynthesis II (type II fatty acid synthase)
Organism: Undaria pinnatifida
31 reactions and 46 genes.

- an acetoacetyl-[acp] + NADPH + H+ => a (3R)-3-hydroxybutanoyl-[acp] + NADP+ in the cytosol. acetoacetyl-[acyl-carrier protein] reductase, encoded by (UNPIN0219CG0160) or (UNPIN0030CG0120) or (UNPIN0001CG0840) or (UNPIN0161CG0250) or (UNPIN0001CG0270) or (UNPIN1040CG0070) or (UNPIN0219CG0160 and UNPIN0161CG0250) or (UNPIN1261CG0040 and UNPIN1397CG0030 and UNPIN2762CG0010 and UNPIN0089CG0380 and UNPIN0089CG0350 and UNPIN1261CG0020 and UNPIN1882CG0020 and UNPIN2762CG0020 and UNPIN1261CG0030) or (UNPIN1019CG0010).
- a (3R)-3-hydroxybutanoyl-[acp] => H2O + a (2E)-but-2-enoyl-[acp] in the cytosol. (3R)-3-hydroxybutanoyl-[acyl-carrier-protein] hydratase, encoded by predicted_A_nodosum_M_contig69_70_1_vs_LG29;predicted_Ecto_sp6_S_contig16_4422_1_vs_LG29;predicted_P_littoralis_Contig116_20_1_vs_LG29;predicted_F_serratus_M_contig326_10484_1_vs_LG29;predicted_D_dichotoma_M_contig1250_1968_1_vs_LG29;predicted_S_ischiensis_contig25_7880_1_vs_LG29;predicted_SJ10275_vs_LG29;predicted_Ec_06_001380_1_vs_LG29;predicted_gene_593772_vs_LG29;predicted_S_latissima_F_contig394_11017_1_vs_LG29;predicted_E_fasciculatus_M_contig39_11955_1_vs_LG29;predicted_S_promiscuus_M_contig3_9452_1_vs_LG29;predicted_C_linearis_contig114_1592_1_vs_LG29;predicted_E_crouaniorum_2c_M_contig34_10417_1_vs_LG29.
- a (2E)-but-2-enoyl-[acp] + NADH + H+ => a butanoyl-[acp] + NAD+ in the cytosol. crotonyl-[acp] reductase, encoded by (UNPIN0585CG0030) or (UNPIN0297CG0150) or (UNPIN0565CG0060) or (UNPIN0297CG0160).
- a butanoyl-[acp] + a malonyl-[acp] + H+ => a 3-oxohexanoyl-[acp] + CO2 + a soluble [acyl-carrier protein] in the cytosol. 3-oxo-hexanoyl-[acyl-carrier protein] synthase, encoded by (UNPIN0213CG0010 and UNPIN0010CG0380) or (UNPIN0010CG0550) or (UNPIN0213CG0010) or (UNPIN0010CG0380) or (UNPIN0307CG0040) or (UNPIN0307CG0040 and UNPIN0213CG0010 and UNPIN0010CG0380) or (UNPIN0723CG0050) or (UNPIN0723CG0040) or (UNPIN0687CG0020) or (UNPIN0010CG0390) or (UNPIN0140CG0040).
- a 3-oxohexanoyl-[acp] + NADPH + H+ => a (3R)-3-hydroxyhexanoyl-[acp] + NADP+ in the cytosol. 3-hydroxyhexanoyl-[acyl-carrier protein] reductase, encoded by (UNPIN1040CG0070) or (UNPIN0030CG0120) or (UNPIN0219CG0160 and UNPIN0161CG0250) or (UNPIN1261CG0040 and UNPIN1397CG0030 and UNPIN2762CG0010 and UNPIN0089CG0380 and UNPIN0089CG0350 and UNPIN1261CG0020 and UNPIN1882CG0020 and UNPIN2762CG0020 and UNPIN1261CG0030) or (UNPIN0161CG0250) or (UNPIN0001CG0840) or (UNPIN0001CG0270) or (UNPIN0219CG0160) or (UNPIN1019CG0010).
- a (3R)-3-hydroxyhexanoyl-[acp] => a (2E)-hex-2-enoyl-[acp] + H2O in the cytosol. (3R)-3-Hydroxybutanoyl-[acyl-carrier-protein] hydro-lyase, encoded by predicted_A_nodosum_M_contig69_70_1_vs_LG29;predicted_Ecto_sp6_S_contig16_4422_1_vs_LG29;predicted_P_littoralis_Contig116_20_1_vs_LG29;predicted_F_serratus_M_contig326_10484_1_vs_LG29;predicted_D_dichotoma_M_contig1250_1968_1_vs_LG29;predicted_S_ischiensis_contig25_7880_1_vs_LG29;predicted_SJ10275_vs_LG29;predicted_Ec_06_001380_1_vs_LG29;predicted_gene_593772_vs_LG29;predicted_S_latissima_F_contig394_11017_1_vs_LG29;predicted_E_fasciculatus_M_contig39_11955_1_vs_LG29;predicted_S_promiscuus_M_contig3_9452_1_vs_LG29;predicted_C_linearis_contig114_1592_1_vs_LG29;predicted_E_crouaniorum_2c_M_contig34_10417_1_vs_LG29.
- a (2E)-hex-2-enoyl-[acp] + NADH + H+ => a hexanoyl-[acp] + NAD+ in the cytosol. trans hex-2-enoyl-[acp]-reductase, encoded by (UNPIN0585CG0030) or (UNPIN0297CG0150) or (UNPIN0565CG0060) or (UNPIN0297CG0160).
- a hexanoyl-[acp] + a malonyl-[acp] + H+ => a 3-oxooctanoyl-[acp] + CO2 + a soluble [acyl-carrier protein] in the cytosol. 3-oxo-octanoyl-[acyl-carrier protein] synthase, encoded by (UNPIN0213CG0010) or (UNPIN0307CG0040) or (UNPIN0010CG0380) or (UNPIN0213CG0010 and UNPIN0010CG0380) or (UNPIN0307CG0040 and UNPIN0213CG0010 and UNPIN0010CG0380) or (UNPIN0723CG0050) or (UNPIN0723CG0040) or (UNPIN0687CG0020) or (UNPIN0010CG0390) or (UNPIN0140CG0040) or (UNPIN0010CG0550).
- a 3-oxooctanoyl-[acp] + NADPH + H+ => a (3R)-3-hydroxyoctanoyl-[acp] + NADP+ in the cytosol. 3-oxo-octanoyl-[acyl-carrier protein] reductase, encoded by (UNPIN0219CG0160) or (UNPIN0030CG0120) or (UNPIN0161CG0250) or (UNPIN0001CG0840) or (UNPIN0001CG0270) or (UNPIN1040CG0070) or (UNPIN0219CG0160 and UNPIN0161CG0250) or (UNPIN1261CG0040 and UNPIN1397CG0030 and UNPIN2762CG0010 and UNPIN0089CG0380 and UNPIN0089CG0350 and UNPIN1261CG0020 and UNPIN1882CG0020 and UNPIN2762CG0020 and UNPIN1261CG0030) or (UNPIN1019CG0010).
- a (3R)-3-hydroxyoctanoyl-[acp] => a (2E)-oct-2-enoyl-[acp] + H2O in the cytosol. (3R)-3-hydroxyoctanoyl-[acyl-carrier protein] hydro-lyase (oct-2-enoyl-[acyl-carrier protein]-forming), encoded by predicted_A_nodosum_M_contig69_70_1_vs_LG29;predicted_Ecto_sp6_S_contig16_4422_1_vs_LG29;predicted_P_littoralis_Contig116_20_1_vs_LG29;predicted_F_serratus_M_contig326_10484_1_vs_LG29;predicted_D_dichotoma_M_contig1250_1968_1_vs_LG29;predicted_S_ischiensis_contig25_7880_1_vs_LG29;predicted_SJ10275_vs_LG29;predicted_Ec_06_001380_1_vs_LG29;predicted_gene_593772_vs_LG29;predicted_S_latissima_F_contig394_11017_1_vs_LG29;predicted_E_fasciculatus_M_contig39_11955_1_vs_LG29;predicted_S_promiscuus_M_contig3_9452_1_vs_LG29;predicted_C_linearis_contig114_1592_1_vs_LG29;predicted_E_crouaniorum_2c_M_contig34_10417_1_vs_LG29.
- a (2E)-oct-2-enoyl-[acp] + NADH + H+ => an octanoyl-[acp] + NAD+ in the cytosol. trans oct-2-enoyl-[acp] reductase, encoded by (UNPIN0585CG0030) or (UNPIN0297CG0150) or (UNPIN0565CG0060) or (UNPIN0297CG0160).
- an octanoyl-[acp] + a malonyl-[acp] + H+ => a 3-oxodecanoyl-[acp] + CO2 + a soluble [acyl-carrier protein] in the cytosol. 3-oxo-decanoyl-[acyl-carrier protein] synthase, encoded by (UNPIN0307CG0040) or (UNPIN0213CG0010) or (UNPIN0010CG0380) or (UNPIN0213CG0010 and UNPIN0010CG0380) or (UNPIN0010CG0550).
- a 3-oxodecanoyl-[acp] + NADPH + H+ => a (3R)-3-hydroxydecanoyl-[acp] + NADP+ in the cytosol. 3-oxo-decanoyl-[acyl-carrier protein] reductase, encoded by (UNPIN1040CG0070) or (UNPIN0030CG0120) or (UNPIN0219CG0160 and UNPIN0161CG0250) or (UNPIN0161CG0250) or (UNPIN0001CG0270) or (UNPIN0219CG0160) or (UNPIN1261CG0040 and UNPIN1397CG0030 and UNPIN2762CG0010 and UNPIN0089CG0380 and UNPIN0089CG0350 and UNPIN1261CG0020 and UNPIN1882CG0020 and UNPIN2762CG0020 and UNPIN1261CG0030) or (UNPIN0001CG0840) or (UNPIN1019CG0010).
- a (3R)-3-hydroxydecanoyl-[acp] => a (2E)-dec-2-enoyl-[acp] + H2O in the cytosol. (3R)-3-hydroxydecanoyl-[acyl-carrier protein] hydro-lyase, encoded by predicted_A_nodosum_M_contig69_70_1_vs_LG29;predicted_Ecto_sp6_S_contig16_4422_1_vs_LG29;predicted_P_littoralis_Contig116_20_1_vs_LG29;predicted_F_serratus_M_contig326_10484_1_vs_LG29;predicted_D_dichotoma_M_contig1250_1968_1_vs_LG29;predicted_S_ischiensis_contig25_7880_1_vs_LG29;predicted_SJ10275_vs_LG29;predicted_Ec_06_001380_1_vs_LG29;predicted_gene_593772_vs_LG29;predicted_S_latissima_F_contig394_11017_1_vs_LG29;predicted_E_fasciculatus_M_contig39_11955_1_vs_LG29;predicted_S_promiscuus_M_contig3_9452_1_vs_LG29;predicted_C_linearis_contig114_1592_1_vs_LG29;predicted_E_crouaniorum_2c_M_contig34_10417_1_vs_LG29.
- a (2E)-dec-2-enoyl-[acp] + NADH + H+ => a decanoyl-[acp] + NAD+ in the cytosol. trans-Δ2-decenoyl-[acp]-reductase, encoded by (UNPIN0585CG0030) or (UNPIN0297CG0150) or (UNPIN0565CG0060) or (UNPIN0297CG0160).
- a decanoyl-[acp] + a malonyl-[acp] + H+ => a 3-oxododecanoyl-[acp] + CO2 + a soluble [acyl-carrier protein] in the cytosol. 3-oxo-dodecanoyl-[acyl-carrier protein] synthase, encoded by (UNPIN0213CG0010) or (UNPIN0010CG0380) or (UNPIN0307CG0040) or (UNPIN0213CG0010 and UNPIN0010CG0380) or (UNPIN0010CG0550).
- a 3-oxododecanoyl-[acp] + NADPH + H+ => a (3R)-3-hydroxydodecanoyl-[acp] + NADP+ in the cytosol. 3-oxo-dodecanoyl-[acyl-carrier protein] reductase, encoded by (UNPIN0161CG0250) or (UNPIN0030CG0120) or (UNPIN0001CG0270) or (UNPIN0219CG0160) or (UNPIN0001CG0840) or (UNPIN1019CG0010) or (UNPIN1040CG0070) or (UNPIN0219CG0160 and UNPIN0161CG0250) or (UNPIN1261CG0040 and UNPIN1397CG0030 and UNPIN2762CG0010 and UNPIN0089CG0380 and UNPIN0089CG0350 and UNPIN1261CG0020 and UNPIN1882CG0020 and UNPIN2762CG0020 and UNPIN1261CG0030).
- a (3R)-3-hydroxydodecanoyl-[acp] => a (2E)-dodec-2-enoyl-[acp] + H2O in the cytosol. (3R)-3-Hydroxybutanoyl-[acyl-carrier-protein] hydro-lyase, encoded by predicted_A_nodosum_M_contig69_70_1_vs_LG29;predicted_Ecto_sp6_S_contig16_4422_1_vs_LG29;predicted_P_littoralis_Contig116_20_1_vs_LG29;predicted_F_serratus_M_contig326_10484_1_vs_LG29;predicted_D_dichotoma_M_contig1250_1968_1_vs_LG29;predicted_S_ischiensis_contig25_7880_1_vs_LG29;predicted_SJ10275_vs_LG29;predicted_Ec_06_001380_1_vs_LG29;predicted_gene_593772_vs_LG29;predicted_S_latissima_F_contig394_11017_1_vs_LG29;predicted_E_fasciculatus_M_contig39_11955_1_vs_LG29;predicted_S_promiscuus_M_contig3_9452_1_vs_LG29;predicted_C_linearis_contig114_1592_1_vs_LG29;predicted_E_crouaniorum_2c_M_contig34_10417_1_vs_LG29.
- a (2E)-dodec-2-enoyl-[acp] + NADH + H+ => a dodecanoyl-[acp] + NAD+ in the cytosol. trans dodec-2-enoyl-[acp] reductase, encoded by (UNPIN0297CG0150) or (UNPIN0585CG0030) or (UNPIN0565CG0060) or (UNPIN0297CG0160).
- a dodecanoyl-[acp] + H2O => a soluble [acyl-carrier protein] + laurate + H+ in the cytosol. Dodecanoyl-[acyl-carrier-protein] hydrolase, encoded by (UNPIN0113CG0030) or (UNPIN0032CG0760) or (UNPIN0013CG0420) or (UNPIN0113CG0030 and UNPIN0013CG0420).
- laurate + coenzyme A + ATP => lauroyl-CoA + diphosphate + AMP in the cytosol. fatty-acid--CoA ligase (dodecanoate), peroxisomal, encoded by (UNPIN0024CG0380) or (UNPIN0034CG0400) or (UNPIN0034CG0380) or (UNPIN0430CG0090) or (UNPIN1217CG0030) or (UNPIN0837CG0010) or (UNPIN0436CG0010) or (UNPIN0259CG0150) or (UNPIN0034CG0390) or (UNPIN0298CG0030) or (UNPIN0034CG0400 and UNPIN0034CG0380) or (UNPIN0596CG0040 and UNPIN0382CG0110) or (UNPIN0034CG0400 and UNPIN0034CG0390 and UNPIN0034CG0380).
- a dodecanoyl-[acp] + a malonyl-[acp] + H+ => a 3-oxotetradecanoyl-[acp] + CO2 + a soluble [acyl-carrier protein] in the cytosol. dodecanoyl-[acyl-carrier-protein]:malonyl-[acyl-carrier-protein], encoded by (UNPIN0307CG0040) or (UNPIN0213CG0010) or (UNPIN0010CG0380) or (UNPIN0213CG0010 and UNPIN0010CG0380) or (UNPIN0010CG0550).
- a 3-oxotetradecanoyl-[acp] + NADPH + H+ => a (3R)-3-hydroxytetradecanoyl-[acp] + NADP+ in the cytosol. 3-oxo-meristoyl-[acyl-carrier protein] reductase, encoded by (UNPIN1040CG0070) or (UNPIN0030CG0120) or (UNPIN0219CG0160 and UNPIN0161CG0250) or (UNPIN1261CG0040 and UNPIN1397CG0030 and UNPIN2762CG0010 and UNPIN0089CG0380 and UNPIN0089CG0350 and UNPIN1261CG0020 and UNPIN1882CG0020 and UNPIN2762CG0020 and UNPIN1261CG0030) or (UNPIN0161CG0250) or (UNPIN0001CG0840) or (UNPIN0001CG0270) or (UNPIN0219CG0160) or (UNPIN1019CG0010).
- a (3R)-3-hydroxytetradecanoyl-[acp] => a (2E)-tetradec-2-enoyl-[acp] + H2O in the cytosol. (3R)-3-Hydroxypalmitoyl-[acyl-carrier-protein] hydro-lyase, encoded by predicted_A_nodosum_M_contig69_70_1_vs_LG29;predicted_Ecto_sp6_S_contig16_4422_1_vs_LG29;predicted_P_littoralis_Contig116_20_1_vs_LG29;predicted_F_serratus_M_contig326_10484_1_vs_LG29;predicted_D_dichotoma_M_contig1250_1968_1_vs_LG29;predicted_S_ischiensis_contig25_7880_1_vs_LG29;predicted_SJ10275_vs_LG29;predicted_Ec_06_001380_1_vs_LG29;predicted_gene_593772_vs_LG29;predicted_S_latissima_F_contig394_11017_1_vs_LG29;predicted_E_fasciculatus_M_contig39_11955_1_vs_LG29;predicted_S_promiscuus_M_contig3_9452_1_vs_LG29;predicted_C_linearis_contig114_1592_1_vs_LG29;predicted_E_crouaniorum_2c_M_contig34_10417_1_vs_LG29.
- a (2E)-tetradec-2-enoyl-[acp] + NADH + H+ => a myristoyl-[acp] + NAD+ in the cytosol. trans tetradec-2-enoyl-[acp] reductase, encoded by (UNPIN0585CG0030) or (UNPIN0297CG0150) or (UNPIN0565CG0060) or (UNPIN0297CG0160).
- a myristoyl-[acp] + a malonyl-[acp] + H+ => a 3-oxohexadecanoyl-[acp] + CO2 + a soluble [acyl-carrier protein] in the cytosol. 3-oxo-palmitoyl-[acyl-carrier protein] synthase, encoded by (UNPIN0213CG0010) or (UNPIN0010CG0380) or (UNPIN0307CG0040) or (UNPIN0213CG0010 and UNPIN0010CG0380) or (UNPIN0010CG0550).
- a 3-oxohexadecanoyl-[acp] + NADPH + H+ => a (3R)-3-hydroxyhexadecanoyl-[acp] + NADP+ in the cytosol. 3-oxo-palmitoyl-[acyl-carrier protein] reductase, encoded by (UNPIN0030CG0120) or (UNPIN0219CG0160) or (UNPIN0161CG0250) or (UNPIN0001CG0840) or (UNPIN0001CG0270) or (UNPIN1040CG0070).
- a (3R)-3-hydroxyhexadecanoyl-[acp] => H2O + a (2E)-hexadec-2-enoyl-[acp] in the cytosol. (3R)-3-hydroxypalmitoyl-[acyl-carrier protein] hydro-lyase (hexadec-2-enoyl-[acyl-carrier protein]-forming), encoded by predicted_A_nodosum_M_contig69_70_1_vs_LG29;predicted_Ecto_sp6_S_contig16_4422_1_vs_LG29;predicted_P_littoralis_Contig116_20_1_vs_LG29;predicted_F_serratus_M_contig326_10484_1_vs_LG29;predicted_D_dichotoma_M_contig1250_1968_1_vs_LG29;predicted_S_ischiensis_contig25_7880_1_vs_LG29;predicted_Ec_06_001380_1_vs_LG29;predicted_gene_593772_vs_LG29;predicted_S_latissima_F_contig394_11017_1_vs_LG29;predicted_E_fasciculatus_M_contig39_11955_1_vs_LG29;predicted_S_promiscuus_M_contig3_9452_1_vs_LG29;predicted_C_linearis_contig114_1592_1_vs_LG29;predicted_E_crouaniorum_2c_M_contig34_10417_1_vs_LG29.
- a (2E)-hexadec-2-enoyl-[acp] + NADH + H+ => a palmitoyl-[acp] + NAD+ in the cytosol. trans hexadecenoyl-[acp] reductase, encoded by (UNPIN0585CG0030) or (UNPIN0297CG0150) or (UNPIN0565CG0060) or (UNPIN0297CG0160).
- a palmitoyl-[acp] + H2O => palmitate + a soluble [acyl-carrier protein] + H+ in the cytosol. fatty-acyl-ACP hydrolase, encoded by (UNPIN0032CG0760) or (UNPIN0013CG0420) or (UNPIN0113CG0030) or (UNPIN0113CG0030 and UNPIN0013CG0420).
- palmitate + coenzyme A + ATP => palmitoyl-CoA + diphosphate + AMP in the cytosol. Palmitate:CoA ligase (AMP-forming), encoded by (UNPIN0034CG0400 and UNPIN0034CG0390 and UNPIN0034CG0380) or (UNPIN0430CG0090) or (UNPIN0436CG0010) or (UNPIN1217CG0030) or (UNPIN0259CG0150) or (UNPIN0034CG0380) or (UNPIN0298CG0030) or (UNPIN0837CG0010) or (UNPIN0034CG0400) or (UNPIN0024CG0380) or (UNPIN0034CG0400 and UNPIN0034CG0380) or (UNPIN0034CG0390) or (UNPIN0596CG0040 and UNPIN0382CG0110).